One subsystem of EMBL GEMs Sulfitobacter pseudonitzschiae SMR1, a genome-scale metabolic model of Sulfitobacter pseudonitzschiae SMR1: 19 reactions and 16 genes.
The model file names no subsystems; reactions are grouped by the subsystem or pathway that their identifiers have in BiGG, VMH, KEGG or MetaCyc, so a group may be only a fragment of its pathway.

reaction | equation | compartment | EC | gene rule | PMID
Homoserine O trans acetylase | Acetyl-CoA + L-Homoserine ⇌ Coenzyme A + O Acetyl L homoserine | cytosol | 2.3.1.31 | WP_089420373.1 or WP_089420650.1 | -
O acetylhomoserine  thiol  lyase | Hydrogen sulfide + O Acetyl L homoserine → Acetate + H+ + L-Homocysteine | cytosol | 2.5.1.49 | WP_089420650.1 or WP_089422572.1 | -
Adenosylhomocysteinase | S-Adenosyl-L-homocysteine + H2O ⇌ Adenosine + L-Homocysteine | cytosol | 3.3.1.1 | WP_089421749.1 | -
Homocysteine S-methyltransferase | S-Adenosyl-L-methionine + L-Homocysteine → S-Adenosyl-L-homocysteine + H+ + L-Methionine | cytosol | 2.1.1.10 | WP_089421469.1 | -
Methionine adenosyltransferase | ATP + H2O + L-Methionine → S-Adenosyl-L-methionine + Phosphate + Diphosphate | cytosol | 2.5.1.6 | WP_089422288.1 | -
Methionine g lyase | H2O + L-Methionine → 2-Oxobutanoate + Ammonium + Methanethiol | cytosol | 4.4.1.11 | WP_089420274.1 or WP_089422572.1 | -
Methionine oxidation (spontaneous) | Hydrogen peroxide + L-Methionine → H2O + L-Methionine Sulfoxide | cytosol | - | none (spontaneous) | -
L-methionine-S-oxide reductase | L-Methionine Sulfoxide + Reduced thioredoxin → H2O + L-Methionine + Oxidized thioredoxin | cytosol | 1.8.4.14 | WP_089421608.1 or WP_089421610.1 | -
Methionine oxidation 2 (spontaneous) | Hydrogen peroxide + L-Methionine → H2O + L-methionine-R-sulfoxide | cytosol | - | none (spontaneous) | -
L-methionine-R-sulfoxide reductase | L-methionine-R-sulfoxide + Reduced thioredoxin → H2O + L-Methionine + Oxidized thioredoxin | cytosol | 1.8.4.14 | WP_089421608.1 or (trxA [WP_028955559_1] and WP_089420864.1) | -
Methionine synthase | 5-Methyltetrahydrofolate + L-Homocysteine → H+ + L-Methionine + 5,6,7,8-Tetrahydrofolate | cytosol | 2.1.1.13 | WP_089420173.1 or WP_089420217.1 or WP_089422637.1 | -
METS | 5-Methyltetrahydrofolate + L-Homocysteine → L-Methionine + 5,6,7,8-Tetrahydrofolate | cytosol | 2.1.1.13 | WP_089422637.1 | -
Metb1 | L-Cysteine + O Acetyl L homoserine → Acetate + L-Cystathionine + H+ | cytosol | 2.5.1.48 | WP_089419119.1 or WP_089422572.1 | -
Cystathionine g lyase | L-Cystathionine + H2O → 2-Oxobutanoate + L-Cysteine + Ammonium | cytosol | 4.4.1.1 | WP_089419119.1 | -
O-succinylhomoserine lyase (L-cysteine) | L-Cysteine + O-Succinyl-L-homoserine → L-Cystathionine + H+ + Succinate | cytosol | 2.5.1.48 | WP_089419119.1 or WP_089420274.1 or WP_089420650.1 or WP_089422572.1 | -
Cystathionine b-lyase | L-Cystathionine + H2O → L-Homocysteine + Ammonium + Pyruvate | cytosol | 4.4.1.8 | WP_089420274.1 or WP_089421258.1 or WP_089422572.1 | -
Homoserine O-succinyltransferase | L-Homoserine + Succinyl-CoA → Coenzyme A + O-Succinyl-L-homoserine | cytosol | 2.3.1.46 | WP_089420373.1 | -
O-succinylhomoserine lyase (H2S) | Hydrogen sulfide + O-Succinyl-L-homoserine → H+ + L-Homocysteine + Succinate | cytosol | 2.5.1.48 | WP_089419119.1 or WP_089420650.1 or WP_089422572.1 | -
O succinylhomoserine lyase  elimination   reversible | H2O + O-Succinyl-L-homoserine → 2-Oxobutanoate + H+ + Ammonium + Succinate | cytosol | 4.2.99.9 | WP_089419119.1 or WP_089422572.1 | -

Subsystem: Methionine Metabolism